# Pentose phosphate pathway - Candidatus Mycosynbacter amalyticus
KEGG pathway mama00030
Organism: Candidatus Mycosynbacter amalyticus (Prokaryotes > Bacteria > Bacteria incertae sedis > Mycosynbacter)
Genes are placed on KEGG's reference pathway by orthology. The organism may not use every step.
Only part of this genome's gene assignments is listed here.
Class: Metabolism > Carbohydrate metabolism

[Reactions]
* D-Ribose 5-phosphate + D-Xylulose 5-phosphate <=> Sedoheptulose 7-phosphate + D-Glyceraldehyde 3-phosphate. Sedoheptulose 7-phosphate + D-Glyceraldehyde 3-phosphate <=> D-Ribose 5-phosphate + D-Xylulose 5-phosphate (R01641, EC 2.2.1.1). Catalysed by transketolase: GII36_03665.
* D-Erythrose 4-phosphate + D-Xylulose 5-phosphate <=> D-Fructose 6-phosphate + D-Glyceraldehyde 3-phosphate. D-Fructose 6-phosphate + D-Glyceraldehyde 3-phosphate <=> D-Erythrose 4-phosphate + D-Xylulose 5-phosphate (R01067, EC 2.2.1.1). Catalysed by transketolase: GII36_03665.
